A KEGG organism pathway
Organism: Halocella sp. SP3-1 (Prokaryotes > Bacteria > Clostridia > Halocella)
Projected from a reference pathway through KEGG orthologs, so not all of it need apply to this organism.

## Reaction sequence 1
1. D-Glucose 1-phosphate => dTDP-glucose. dTTP + D-Glucose 1-phosphate <=> Diphosphate + dTDP-glucose (R02328, EC 2.7.7.24). Catalysed by glucose-1-phosphate thymidylyltransferase: D7D81_00765, rfbA (D7D81_02065).
2. dTDP-glucose => dTDP-4-oxo-6-deoxy-D-glucose. dTDP-glucose <=> dTDP-4-oxo-6-deoxy-D-glucose + H2O (R06513, EC 4.2.1.46). Catalysed by dTDP-glucose 4,6-dehydratase: rfbB (D7D81_01545), rfbB (D7D81_02055).
3. dTDP-4-oxo-6-deoxy-D-glucose <=> dTDP-4-dehydro-beta-L-rhamnose (R06514, EC 5.1.3.13). Catalysed by dTDP-4-dehydrorhamnose 3,5-epimerase: D7D81_01550, rfbC (D7D81_02060), rfbC (D7D81_17900).
4. dTDP-4-dehydro-beta-L-rhamnose => dTDP-L-rhamnose. dTDP-L-rhamnose + NADP+ <=> dTDP-4-dehydro-beta-L-rhamnose + NADPH + H+ (R02777, EC 1.1.1.133). Catalysed by dTDP-4-dehydrorhamnose reductase: rfbD (D7D81_02050), rfbD (D7D81_04935).

## Reaction sequence 2 (genes listed for only part of it)
1. D-Ribulose 5-phosphate <=> D-Arabinose 5-phosphate. D-Arabinose 5-phosphate <=> D-Ribulose 5-phosphate (R01530, EC 5.3.1.13). Catalysed by arabinose-5-phosphate isomerase: D7D81_04350.
2. D-Arabinose 5-phosphate => 3-Deoxy-D-manno-octulosonate 8-phosphate. 3-Deoxy-D-manno-octulosonate 8-phosphate + Orthophosphate <=> Phosphoenolpyruvate + D-Arabinose 5-phosphate + H2O (R03254, EC 2.5.1.55). Catalysed by 2-dehydro-3-deoxyphosphooctonate aldolase (KDO 8-P synthase): D7D81_04345.
3. 3-Deoxy-D-manno-octulosonate 8-phosphate => 3-Deoxy-D-manno-octulosonate. Reaction R03350. No gene is listed for this step.
4. 3-Deoxy-D-manno-octulosonate => CMP-3-deoxy-D-manno-octulosonate. CTP + 3-Deoxy-D-manno-octulosonate <=> Diphosphate + CMP-3-deoxy-D-manno-octulosonate (R03351, EC 2.7.7.38). Catalysed by 3-deoxy-manno-octulosonate cytidylyltransferase (CMP-KDO synthetase): kdsB (D7D81_01145), kdsB (D7D81_04340).

## Reaction sequence 3 (genes listed for only part of it)
1. Sedoheptulose 7-phosphate => D-glycero-beta-D-manno-Heptose 7-phosphate. Reaction R05645. No gene is listed for this step.
2. D-glycero-beta-D-manno-Heptose 7-phosphate => D-glycero-beta-D-manno-Heptose 1,7-bisphosphate. ATP + D-glycero-beta-D-manno-Heptose 7-phosphate <=> ADP + D-glycero-beta-D-manno-Heptose 1,7-bisphosphate (R05646, EC 2.7.1.167). Catalysed by D-glycero-beta-D-manno-heptose-7-phosphate kinase: D7D81_05405.
3. D-glycero-beta-D-manno-Heptose 1,7-bisphosphate => D-glycero-beta-D-manno-Heptose 1-phosphate. D-glycero-beta-D-manno-Heptose 1,7-bisphosphate + H2O <=> D-glycero-beta-D-manno-Heptose 1-phosphate + Orthophosphate (R05647, EC 3.1.3.82). Catalysed by D-glycero-D-manno-heptose 1,7-bisphosphate phosphatase: D7D81_11300.
4. D-glycero-beta-D-manno-Heptose 1-phosphate => ADP-D-glycero-beta-D-manno-heptose. ATP + D-glycero-beta-D-manno-Heptose 1-phosphate <=> Diphosphate + ADP-D-glycero-beta-D-manno-heptose (R05644, EC 2.7.7.70). Catalysed by D-glycero-beta-D-manno-heptose 1-phosphate adenylyltransferase: rfaE2 (D7D81_05410).
5. ADP-D-glycero-beta-D-manno-heptose => ADP-L-glycero-beta-D-manno-heptose. Reaction R05176. No gene is listed for this step.

## Reaction sequence 4 (genes listed for only part of it)
1. D-Glucose 1-phosphate <=> CDP-glucose. CTP + D-Glucose 1-phosphate <=> Diphosphate + CDP-glucose (R00956, EC 2.7.7.33). Catalysed by glucose-1-phosphate cytidylyltransferase: rfbF (D7D81_17915).
2. CDP-glucose => CDP-4-dehydro-6-deoxy-D-glucose. CDP-glucose <=> CDP-4-dehydro-6-deoxy-D-glucose + H2O (R02426, EC 4.2.1.45). Catalysed by CDP-glucose 4,6-dehydratase: rfbG (D7D81_17910).
3. CDP-4-dehydro-6-deoxy-D-glucose => CDP-4-dehydro-3,6-dideoxy-D-glucose. Reaction R03391 or R03392. No gene is listed for this step.
4. CDP-4-dehydro-3,6-dideoxy-D-glucose => CDP-abequose. Reaction R08711. No gene is listed for this step.

## Further reactions
UDP-N-acetyl-alpha-D-glucosamine => UDP-2-acetamido-2,6-dideoxy-beta-L-arabino-hexos-4-ulose. UDP-N-acetyl-alpha-D-glucosamine <=> UDP-2-acetamido-2,6-dideoxy-beta-L-arabino-hexos-4-ulose + H2O (R09697, EC 4.2.1.115). Catalysed by UDP-N-acetylglucosamine 4,6-dehydratase: pseB (D7D81_05065).
UDP-glucose => UDP-glucuronate. UDP-glucose + H2O + 2 NAD+ <=> UDP-glucuronate + 2 NADH + 2 H+ (R00286, EC 1.1.1.22). Catalysed by UDPglucose 6-dehydrogenase: D7D81_01680.
UDP-N-acetyl-2-amino-2-deoxy-D-glucuronate => UDP-2-acetamido-2-deoxy-alpha-D-ribo-hex-3-uluronate. UDP-N-acetyl-2-amino-2-deoxy-D-glucuronate + NAD+ <=> UDP-2-acetamido-2-deoxy-alpha-D-ribo-hex-3-uluronate + NADH + H+ (R10140, EC 1.1.1.335). Catalysed by UDP-N-acetyl-2-amino-2-deoxyglucuronate dehydrogenase: D7D81_05130.
D-glycero-alpha-D-manno-Heptose 1,7-bisphosphate => D-glycero-alpha-D-manno-Heptose 1-phosphate. D-glycero-alpha-D-manno-Heptose 1,7-bisphosphate + H2O <=> D-glycero-alpha-D-manno-Heptose 1-phosphate + Orthophosphate (R09771, EC 3.1.3.83). Catalysed by D-glycero-D-manno-heptose 1,7-bisphosphate phosphatase: D7D81_11300.
dTDP-4-oxo-6-deoxy-D-glucose => dTDP-4-amino-4,6-dideoxy-D-galactose. dTDP-4-amino-4,6-dideoxy-D-galactose + 2-Oxoglutarate <=> dTDP-4-oxo-6-deoxy-D-glucose + L-Glutamate (R04438, EC 2.6.1.59). Catalysed by dTDP-4-amino-4,6-dideoxygalactose transaminase: D7D81_16570.
GDP-4-dehydro-6-deoxy-D-mannose => GDP-4-amino-4,6-dideoxy-alpha-D-mannose. GDP-4-amino-4,6-dideoxy-alpha-D-mannose + 2-Oxoglutarate <=> GDP-4-dehydro-6-deoxy-D-mannose + L-Glutamate (R10460, EC 2.6.1.102). Catalysed by perosamine synthetase: D7D81_05120.
2,4-Diacetamido-2,4,6-trideoxy-D-mannopyranose => N,N'-Diacetyllegionaminate. 2,4-Diacetamido-2,4,6-trideoxy-D-mannopyranose + Phosphoenolpyruvate + H2O <=> N,N'-Diacetyllegionaminate + Orthophosphate (R10304, EC 2.5.1.101). Catalysed by N,N'-diacetyllegionaminate synthase: neuB (D7D81_17935).
UDP-N-acetyl-alpha-D-glucosamine <=> UDP-N-acetyl-D-mannosamine (R00420, EC 5.1.3.14). Catalysed by UDP-N-acetylglucosamine 2-epimerase (non-hydrolysing): D7D81_01655.
D-Mannose 1-phosphate <=> GDP-mannose. GTP + D-Mannose 1-phosphate <=> Diphosphate + GDP-mannose (R00885, EC 2.7.7.13). Catalysed by mannose-1-phosphate guanylyltransferase: D7D81_01750; mannose-1-phosphate guanylyltransferase / phosphomannomutase: D7D81_05695.
D-Glucose 1-phosphate <=> UDP-glucose. UTP + D-Glucose 1-phosphate <=> Diphosphate + UDP-glucose (R00289, EC 2.7.7.9). Catalysed by UTP--glucose-1-phosphate uridylyltransferase: galU (D7D81_04925).
N-Acetyl-alpha-D-glucosamine 1-phosphate => UDP-N-acetyl-alpha-D-glucosamine. UTP + N-Acetyl-alpha-D-glucosamine 1-phosphate <=> Diphosphate + UDP-N-acetyl-alpha-D-glucosamine (R00416, EC 2.7.7.23). Catalysed by bifunctional UDP-N-acetylglucosamine pyrophosphorylase / glucosamine-1-phosphate N-acetyltransferase: glmU (D7D81_00530).

The pathway described above: O-Antigen nucleotide sugar biosynthesis - Halocella sp. SP3-1
KEGG pathway hals00541
Class: Metabolism > Glycan biosynthesis and metabolism

## Modules complete in this genome
dTDP-L-Rha biosynthesis, Glc-1P => dTDP-L-Rha (M00793)
